Pyrimidine salvage in Anaerococcus prevotii DSM 20548

Genome GCF_000024105.1 (Tissierellia); 10 of 11 orthologous groups present.

- Cdd, Cytidine deaminase (COG0295; EC 3.5.4.5): APRE_RS01795 (WP_015777295.1, 131 aa)
  (1) cytidine + H2O + H(+) = uridine + NH4(+). (2) 2'-deoxycytidine + H2O + H(+) = 2'-deoxyuridine + NH4(+)
- SsnA, Cytosine deaminase (COG0402; EC 3.5.4.1): APRE_RS04990 (WP_015777908.1, 420 aa), APRE_RS05670 (WP_015778042.1, 419 aa), APRE_RS07330 (WP_015778348.1, 439 aa)
  cytosine + H2O + H(+) = uracil + NH4(+)
- Upp, Uracil phosphoribosyltransferase (COG0035; EC 2.4.2.9): APRE_RS03910 (WP_015777687.1, 209 aa)
  UMP + diphosphate = 5-phospho-alpha-D-ribose 1-diphosphate + uracil
- Udk, Uridine kinase (COG0572; EC 2.7.1.48): APRE_RS06495 (WP_015778203.1, 209 aa)
  (1) uridine + ATP = UMP + ADP + H(+). (2) cytidine + ATP = CMP + ADP + H(+)
- DeoA, Thymidine phosphorylase (COG0213; EC 2.4.2.4): APRE_RS00195 (WP_012803513.1, 433 aa)
  thymidine + phosphate = 2-deoxy-alpha-D-ribose 1-phosphate + thymine
- NrdB, Ribonucleotide reductase beta subunit (COG0208; EC 1.17.4.1): APRE_RS08680 (WP_015778612.1, 352 aa)
  a 2'-deoxyribonucleoside 5'-diphosphate + [thioredoxin]-disulfide + H2O = a ribonucleoside 5'-diphosphate + [thioredoxin]-dithiol
- NrdA, Ribonucleotide reductase alpha subunit (COG0209; EC 1.17.4.1): APRE_RS08695 (WP_015778616.1, 842 aa)
  a 2'-deoxyribonucleoside 5'-diphosphate + [thioredoxin]-disulfide + H2O = a ribonucleoside 5'-diphosphate + [thioredoxin]-dithiol
- Tdk, Thymidine kinase (COG1435; EC 2.7.1.21): APRE_RS05345 (WP_015777978.1, 201 aa)
  thymidine + ATP = dTMP + ADP + H(+)
- Udp, Uridine phosphorylase (COG2820; EC 2.4.2.3): APRE_RS05685 (WP_015778045.1, 258 aa)
  uridine + phosphate = alpha-D-ribose 1-phosphate + uracil
- URH1, Pyrimidine-specific ribonucleoside hydrolase (COG1957; EC 3.2.2.8): APRE_RS01685 (WP_015777273.1, 279 aa)
  a pyrimidine ribonucleoside + H2O = a pyrimidine nucleobase + D-ribose
Not found in this genome: PyrR (COG2065)
